glycine degradation

Organism: Capsicum annuum
Source: CannuumCyc enzyme list, placed on PMN pathways by enzyme name (computationally predicted pathway/genome database)

Identifier: PWY0-1608
Pathway class: Glycine Degradation
Evidence in the reference record: experimental

Reaction steps:
1. glycine + a tetrahydrofolate + NAD+ => a 5,10-methylenetetrahydrofolate + ammonium + CO2 + NADH (EC 1.4.1.27; GCVMULTI-RXN)
   enzyme: gcv system, encoded by CA02g10150
2. glycine + a 5,10-methylenetetrahydrofolate + H2O <=> L-serine + a tetrahydrofolate (EC 2.1.2.1; GLYOHMETRANS-RXN)
   enzyme: 5,10-methylenetetrahydrofolate:glycine hydroxymethyltransferase, encoded by CA12g18510, CA04g17120, CA05g17410, CA02g24340, CA02g02590, CA08g02950, CA08g14480
3. L-serine => pyruvate + ammonium (EC 4.3.1.17; 4.3.1.17-RXN)
   enzyme: L-serine deaminase, encoded by CA01g34120, CA01g34140

Genes (10): CA02g10150, CA12g18510, CA04g17120, CA05g17410, CA02g24340, CA02g02590, CA08g02950, CA08g14480, CA01g34120, CA01g34140
